Organism: Mus musculus
Source: Rat Genome Database disease ontology annotations
Evidence codes: ISO sequence orthology

Genes annotated directly (4):
- Mrtfb (myocardin related transcription factor B): ISO from ClinVar PMID:37013900
- Tyr (tyrosinase): ISO from ClinVar
- Rps6ka3 (ribosomal protein S6 kinase A3): ISO from ClinVar PMID:25741868
- Dpagt1 (dolichyl-phosphate N-acetylglucosaminephosphotransferase 1): ISO from ClinVar PMID:22742743

Disease: Diastema
An abnormal opening or fissure between two adjacent teeth.
Identifier: DOID:9004595
Synonyms: Diastemas; Diastemata
Parent terms: is a Tooth Abnormalities
